Organism: Mesobaculum littorinae. Proteins placed by automatic annotation (unreviewed entries).

Sub-pathway: protein N(6)-(lipoyl)lysine from octanoyl-[acyl-carrier-protein]
Step 1 of 2: lipoyl(octanoyl) transferase (EC 2.3.1.181). Genes: lipB (EKE94_07470, A0A438AIZ0)
  octanoyl-[ACP] + L-lysyl-[protein] = N(6)-octanoyl-L-lysyl-[protein] + holo-[ACP] + H(+) [RHEA:17665]
Step 2 of 2: lipoyl synthase (EC 2.8.1.8). Genes: lipA (EKE94_04085, A0A438AMS9)
  [[Fe-S] cluster scaffold protein carrying a second [4Fe-4S](2+) cluster] + N(6)-octanoyl-L-lysyl-[protein] + 2 oxidized [2Fe-2S]-[ferredoxin] + 2 S-adenosyl-L-methionine + 4 H(+) = [[Fe-S] cluster scaffold protein] + N(6)-[(R)-dihydrolipoyl]-L-lysyl-[protein] + 4 Fe(3+) + 2 hydrogen sulfide + 2 5'-deoxyadenosine + 2 L-methionine + 2 reduced [2Fe-2S]-[ferredoxin] [RHEA:16585]

Pathway: protein lipoylation via endogenous pathway (protein modification) in Mesobaculum littorinae.
